Regulon: glysoja_018100 targets
Species: Glycine soja
Database: PlantRegMap
Method: promoter scan with the factor's binding motif, no further support

Genes with the motif in their promoter (603):
glysoja_045908, glysoja_001510, glysoja_039619, glysoja_024274, glysoja_010564, glysoja_032730, glysoja_009506, glysoja_009177, glysoja_004053, glysoja_035434, glysoja_046498, glysoja_037131, glysoja_029174, glysoja_049135, glysoja_017320, glysoja_026628, glysoja_045980, glysoja_013346, glysoja_021708, glysoja_034733, glysoja_000443, glysoja_050242, glysoja_035084, glysoja_042033, glysoja_043134,
glysoja_028813, glysoja_005251, glysoja_049004, glysoja_025661, glysoja_044408, glysoja_033101, glysoja_040034, glysoja_048656, glysoja_049838, glysoja_016931, glysoja_036302, glysoja_021407, glysoja_034335, glysoja_019650, glysoja_044426, glysoja_031303, glysoja_004514, glysoja_040674, glysoja_023625, glysoja_029860, glysoja_004524, glysoja_049025, glysoja_005927, glysoja_024372, glysoja_036824,
glysoja_010656, glysoja_048857, glysoja_004141, glysoja_029809, glysoja_008734, glysoja_030758, glysoja_048694, glysoja_034279, glysoja_036437, glysoja_030968, glysoja_042735, glysoja_000034, glysoja_037307, glysoja_048144, glysoja_046680, glysoja_031323, glysoja_020477, glysoja_035906, glysoja_017715, glysoja_016090, glysoja_043550, glysoja_007073, glysoja_029399, glysoja_042755, glysoja_012389,
glysoja_019324, glysoja_004429, glysoja_019510, glysoja_036163, glysoja_027516, glysoja_019749, glysoja_005263, glysoja_016930, glysoja_031449, glysoja_026320, glysoja_011520, glysoja_034980, glysoja_036397, glysoja_046846, glysoja_035236, glysoja_035544, glysoja_046586, glysoja_037568, glysoja_037455, glysoja_041365, glysoja_014324, glysoja_019051, glysoja_002150, glysoja_020427, glysoja_023637,
glysoja_030444, glysoja_023628, glysoja_050148, glysoja_024787, glysoja_047700, glysoja_042859, glysoja_012037, glysoja_011436, glysoja_003671, glysoja_020005, glysoja_001644, glysoja_047733, glysoja_042987, glysoja_025118, glysoja_003836, glysoja_005162, glysoja_043004, glysoja_012203, glysoja_044643, glysoja_005449, glysoja_031639, glysoja_039232, glysoja_018064, glysoja_025018, glysoja_046702,
glysoja_031722, glysoja_040893, glysoja_010440, glysoja_017100, glysoja_028541, glysoja_007577, glysoja_044670, glysoja_010945, glysoja_015857, glysoja_044081, glysoja_038003, glysoja_019094, glysoja_024726, glysoja_041447, glysoja_018140, glysoja_031804, glysoja_040700, glysoja_017251, glysoja_006816, glysoja_045852, glysoja_049003, glysoja_045726, glysoja_014827, glysoja_012839, glysoja_018016,
glysoja_015873, glysoja_025384, glysoja_005399, glysoja_022999, glysoja_032180, glysoja_003118, glysoja_035672, glysoja_020286, glysoja_003926, glysoja_013179, glysoja_022566, glysoja_011789, glysoja_030852, glysoja_028044, glysoja_043551, glysoja_019808, glysoja_013548, glysoja_022300, glysoja_040091, glysoja_043321, glysoja_002579, glysoja_045323, glysoja_033218, glysoja_039697, glysoja_012759,
glysoja_014785, glysoja_014213, glysoja_046256, glysoja_041203, glysoja_022029, glysoja_047235, glysoja_018258, glysoja_048875, glysoja_014535, glysoja_028117, glysoja_037217, glysoja_043422, glysoja_029766, glysoja_014296, glysoja_017630, glysoja_007965, glysoja_029409, glysoja_034990, glysoja_037067, glysoja_036504, glysoja_047842, glysoja_049343, glysoja_047369, glysoja_029733, glysoja_028041,
glysoja_049280, glysoja_047817, glysoja_028987, glysoja_023574, glysoja_046897, glysoja_010428, glysoja_000094, glysoja_039886, glysoja_033833, glysoja_025952, glysoja_015933, glysoja_047625, glysoja_045915, glysoja_049231, glysoja_002025, glysoja_024955, glysoja_024490, glysoja_017708, glysoja_044968, glysoja_004394, glysoja_038532, glysoja_005441, glysoja_020894, glysoja_013986, glysoja_044574,
glysoja_030645, glysoja_014425, glysoja_002214, glysoja_017924, glysoja_046425, glysoja_008614, glysoja_037175, glysoja_048954, glysoja_022394, glysoja_014848, glysoja_038065, glysoja_049650, glysoja_035922, glysoja_000108, glysoja_027037, glysoja_044082, glysoja_043722, glysoja_005579, glysoja_010512, glysoja_031320, glysoja_026357, glysoja_044258, glysoja_006029, glysoja_004867, glysoja_035994,
glysoja_001474, glysoja_034681, glysoja_002140, glysoja_014139, glysoja_008930, glysoja_031442, glysoja_000227, glysoja_006702, glysoja_031329, glysoja_036842, glysoja_019090, glysoja_047147, glysoja_023255, glysoja_026213, glysoja_017709, glysoja_048648, glysoja_002022, glysoja_029614, glysoja_037629, glysoja_002673, glysoja_013327, glysoja_012742, glysoja_006288, glysoja_043351, glysoja_025518,
glysoja_016689, glysoja_006375, glysoja_006919, glysoja_045202, glysoja_032231, glysoja_024206, glysoja_014989, glysoja_017389, glysoja_010688, glysoja_020399, glysoja_010612, glysoja_019053, glysoja_044129, glysoja_033946, glysoja_031039, glysoja_041510, glysoja_048924, glysoja_013853, glysoja_017994, glysoja_050332, glysoja_037173, glysoja_028326, glysoja_030598, glysoja_037208, glysoja_039165,
glysoja_002166, glysoja_045902, glysoja_045349, glysoja_047153, glysoja_005068, glysoja_020428, glysoja_045470, glysoja_026159, glysoja_028148, glysoja_021759, glysoja_030618, glysoja_047814, glysoja_030974, glysoja_015626, glysoja_027174, glysoja_018557, glysoja_039031, glysoja_012912, glysoja_036703, glysoja_032806, glysoja_043650, glysoja_050209, glysoja_041629, glysoja_018364, glysoja_049371,
glysoja_025375, glysoja_022154, glysoja_033229, glysoja_036833, glysoja_013483, glysoja_022385, glysoja_050227, glysoja_045288, glysoja_039750, glysoja_048462, glysoja_038093, glysoja_035594, glysoja_034505, glysoja_028684, glysoja_023649, glysoja_023510, glysoja_000298, glysoja_019351, glysoja_004804, glysoja_033387, glysoja_021294, glysoja_022267, glysoja_031368, glysoja_019569, glysoja_029876,
glysoja_005876, glysoja_008188, glysoja_048604, glysoja_024956, glysoja_016824, glysoja_011350, glysoja_050033, glysoja_047596, glysoja_043335, glysoja_040375, glysoja_003131, glysoja_027654, glysoja_045411, glysoja_017859, glysoja_012565, glysoja_032971, glysoja_002149, glysoja_043809, glysoja_046258, glysoja_018752, glysoja_038640, glysoja_028814, glysoja_013046, glysoja_021325, glysoja_046537,
glysoja_021720, glysoja_010593, glysoja_004346, glysoja_013722, glysoja_037725, glysoja_049105, glysoja_007165, glysoja_005688, glysoja_047352, glysoja_038546, glysoja_041111, glysoja_046385, glysoja_022076, glysoja_044570, glysoja_035339, glysoja_041760, glysoja_013044, glysoja_037523, glysoja_042287, glysoja_032171, glysoja_019950, glysoja_035489, glysoja_039120, glysoja_048763, glysoja_037647,
glysoja_033082, glysoja_043874, glysoja_049238, glysoja_043100, glysoja_003614, glysoja_036658, glysoja_034509, glysoja_041370, glysoja_047228, glysoja_034578, glysoja_004889, glysoja_046657, glysoja_024864, glysoja_023957, glysoja_047743, glysoja_009812, glysoja_028955, glysoja_037424, glysoja_032294, glysoja_026876, glysoja_008490, glysoja_001268, glysoja_035827, glysoja_034389, glysoja_027911,
glysoja_047049, glysoja_024984, glysoja_025672, glysoja_039444, glysoja_023749, glysoja_035204, glysoja_038873, glysoja_024863, glysoja_020641, glysoja_025075, glysoja_050286, glysoja_048260, glysoja_013048, glysoja_017102, glysoja_047535, glysoja_031301, glysoja_049708, glysoja_042959, glysoja_036094, glysoja_030633, glysoja_014295, glysoja_012519, glysoja_002287, glysoja_024754, glysoja_002776,
glysoja_010645, glysoja_003900, glysoja_048715, glysoja_030621, glysoja_023418, glysoja_021967, glysoja_034363, glysoja_041688, glysoja_004107, glysoja_001454, glysoja_032167, glysoja_041672, glysoja_038671, glysoja_041421, glysoja_006602, glysoja_029429, glysoja_007676, glysoja_037458, glysoja_019699, glysoja_018202, glysoja_048117, glysoja_039443, glysoja_018162, glysoja_048643, glysoja_049001,
glysoja_050109, glysoja_026940, glysoja_047844, glysoja_037662, glysoja_018444, glysoja_046275, glysoja_010827, glysoja_031064, glysoja_031305, glysoja_041993, glysoja_020826, glysoja_010871, glysoja_018410, glysoja_001908, glysoja_019306, glysoja_033061, glysoja_018926, glysoja_020101, glysoja_007804, glysoja_013904, glysoja_041789, glysoja_049827, glysoja_037381, glysoja_032299, glysoja_027994,
glysoja_005905, glysoja_038104, glysoja_043783, glysoja_012351, glysoja_013852, glysoja_028418, glysoja_049489, glysoja_012939, glysoja_007501, glysoja_027546, glysoja_037342, glysoja_015819, glysoja_043982, glysoja_045036, glysoja_026321, glysoja_050307, glysoja_037877, glysoja_040539, glysoja_003115, glysoja_006081, glysoja_006132, glysoja_039435, glysoja_021955, glysoja_042206, glysoja_025232,
glysoja_006728, glysoja_012584, glysoja_019382, glysoja_030366, glysoja_021744, glysoja_018508, glysoja_042842, glysoja_006089, glysoja_035138, glysoja_032669, glysoja_017390, glysoja_048499, glysoja_020299, glysoja_001393, glysoja_017930, glysoja_043177, glysoja_033239, glysoja_046744, glysoja_031924, glysoja_024382, glysoja_024394, glysoja_045303, glysoja_039297, glysoja_015896, glysoja_021705,
glysoja_040829, glysoja_040130, glysoja_039060, glysoja_042037, glysoja_050144, glysoja_017872, glysoja_024758, glysoja_047669, glysoja_048540, glysoja_007639, glysoja_002093, glysoja_038803, glysoja_037202, glysoja_043519, glysoja_004367, glysoja_003556, glysoja_044988, glysoja_048346, glysoja_007640, glysoja_004232, glysoja_025078, glysoja_012658, glysoja_026401, glysoja_007330, glysoja_049975,
glysoja_011524, glysoja_034527, glysoja_046230, glysoja_028029, glysoja_000973, glysoja_015993, glysoja_049049, glysoja_003604, glysoja_003362, glysoja_035677, glysoja_043328, glysoja_034197, glysoja_026747, glysoja_044846, glysoja_024492, glysoja_035012, glysoja_012299, glysoja_000405, glysoja_005875, glysoja_039688, glysoja_028431, glysoja_012001, glysoja_043832, glysoja_041362, glysoja_037691,
glysoja_042852, glysoja_034786, glysoja_027189
